Cell cycle organisation > mitosis and meiosis > meiotic recombination
Allium sativum, MapMan bin assignment (PLAZA 5.0)

Identifier: 13.3.5
Parent bin: Cell cycle organisation > mitosis and meiosis
Child terms with annotated genes: Cell cycle organisation > mitosis and meiosis > meiotic recombination > meiotic initiation (6); Cell cycle organisation > mitosis and meiosis > meiotic recombination > meiotic double strand break initiation (11); Cell cycle organisation > mitosis and meiosis > meiotic recombination > meiotic double strand break processing (8); Cell cycle organisation > mitosis and meiosis > meiotic recombination > DNA strand exchange (83); Cell cycle organisation > mitosis and meiosis > meiotic recombination > meiotic crossover (31); Cell cycle organisation > mitosis and meiosis > meiotic recombination > meiotic exit (1)

Cell cycle organisation > mitosis and meiosis > meiotic recombination > meiotic initiation (6):
Asa7G05758, Asa1G04384, Asa4G03616, Asa7G05120, Asa2G00094, Asa1G00506

Cell cycle organisation > mitosis and meiosis > meiotic recombination > meiotic double strand break initiation (11):
- Asa6G02610
- Asa6G02878
- Asa8G02693
- Asa6G00080
- Asa3G01930
- Asa3G04813
- Asa8G02690
- Asa0G04755
- Asa6G00081
- Asa5G05248
- Asa6G00095

Cell cycle organisation > mitosis and meiosis > meiotic recombination > meiotic double strand break processing (8):
Asa5G01719 Asa7G06237 Asa1G01357 Asa8G04141 Asa1G04822 Asa0G01939 Asa2G02992 Asa6G05395

Cell cycle organisation > mitosis and meiosis > meiotic recombination > DNA strand exchange (83):
Asa6G05728, Asa4G04487, Asa3G04475, Asa1G01865, Asa0G05664, Asa7G00695, Asa2G00055, Asa3G04431, Asa2G04242, Asa0G04028, Asa6G02014, Asa5G05360, Asa2G00139, Asa2G07485, Asa6G02635, Asa7G05383, Asa2G04618, Asa1G02316, Asa2G04493, Asa0G03142, Asa7G02284, Asa6G04288, Asa4G04486, Asa1G00988, Asa1G01866,
Asa3G00109, Asa0G03488, Asa3G00110, Asa1G02789, Asa0G03251, Asa6G05668, Asa5G04450, Asa5G02712, Asa3G04023, Asa3G02710, Asa7G02823, Asa8G01928, Asa1G02176, Asa2G04892, Asa4G06556, Asa5G05551, Asa7G02703, Asa3G03533, Asa2G01758, Asa7G03047, Asa8G02189, Asa3G02704, Asa5G05358, Asa6G07103, Asa1G04238,
Asa8G00641, Asa2G05610, Asa0G00682, Asa6G04323, Asa2G01251, Asa4G00016, Asa2G03504, Asa4G06498, Asa7G07732, Asa7G07731, Asa2G06718, Asa1G00679, Asa3G05017, Asa0G02015, Asa7G02738, Asa4G00443, Asa8G06220, Asa6G05079, Asa8G00003, Asa1G03680, Asa5G05340, Asa7G05035, Asa2G00026, Asa7G05872, Asa5G05990,
Asa2G04883, Asa3G04488, Asa4G02196, Asa0G04790, Asa6G06574, Asa5G01362, Asa3G03997, Asa2G04206

Cell cycle organisation > mitosis and meiosis > meiotic recombination > meiotic crossover (31):
Asa0G00503, Asa0G01398, Asa1G00644, Asa1G00685, Asa2G02175, Asa2G05223, Asa2G06014, Asa2G06418, Asa4G02240, Asa5G01507, Asa5G02002, Asa5G03346, Asa5G04399, Asa5G04474, Asa6G01765, Asa6G01993, Asa6G02258, Asa6G03721, Asa6G03769, Asa6G05678, Asa7G00981, Asa7G01655, Asa7G01656, Asa7G01657, Asa7G06438,
Asa7G06702, Asa8G03814, Asa8G04250, Asa8G04430, Asa8G05683, Asa8G05904

Cell cycle organisation > mitosis and meiosis > meiotic recombination > meiotic exit (1):
- Asa2G01636
